Pathway: Biosynthesis of various plant secondary metabolites - Mucilaginibacter ginkgonis
KEGG pathway mgik00999
Organism: Mucilaginibacter ginkgonis (Prokaryotes > Bacteria > Bacteroidota > Mucilaginibacter)
Derived from the reference map by orthology, which does not show that the pathway is active here.
Class: Metabolism > Biosynthesis of other secondary metabolites

## Reactions
- L-Methionine => S-Adenosyl-L-methionine. Orthophosphate + Diphosphate + S-Adenosyl-L-methionine <=> ATP + L-Methionine + H2O (R00177, EC 2.5.1.6). Catalysed by S-adenosylmethionine synthetase: GO620_016085.
- cis-beta-D-Glucosyl-2-hydroxycinnamate => cis-2-Hydroxycinnamate. cis-beta-D-Glucosyl-2-hydroxycinnamate + H2O <=> cis-2-Hydroxycinnamate + D-Glucose (R04998, EC 3.2.1.21). Catalysed by beta-glucosidase: GO620_003885, GO620_010535, bglX (GO620_013255), GO620_016755; beta-glucosidase: GO620_005005.
